Organism: Glaucomycena venus. Proteins placed by automatic annotation (unreviewed entries).

Member: glycine hydroxymethyltransferase (EC 2.1.2.1). Genes: MVEN_01370000 (A0A8H6XUQ8)
  (6R)-5,10-methylene-5,6,7,8-tetrahydrofolate + glycine + H2O = (6S)-5,6,7,8-tetrahydrofolate + L-serine [RHEA:15481]
Other members. Genes: MVEN_00995600 (A0A8H6YEL2), MVEN_00550100 (A0A8H6YNR7), MVEN_02054700 (A0A8H7CK45)

Pathway: tetrahydrofolate interconversion (one-carbon metabolism) in Glaucomycena venus.
